L-proline biosynthesis in Neisseria sicca ATCC 29256

Class: Amino-acid biosynthesis. Proteins placed by automatic annotation (unreviewed entries).

Sub-pathway: L-glutamate 5-semialdehyde from L-glutamate
Step 1 of 2: glutamate 5-kinase (EC 2.7.2.11). Genes: proB (NEISICOT_02010, C6M659)
  L-glutamate + ATP = L-glutamyl 5-phosphate + ADP [RHEA:14877]
Step 2 of 2: glutamate-5-semialdehyde dehydrogenase (EC 1.2.1.41). Genes: proA (NEISICOT_03215, C6M9J6)
  L-glutamate 5-semialdehyde + phosphate + NADP(+) = L-glutamyl 5-phosphate + NADPH + H(+) [RHEA:19541]

Sub-pathway: L-proline from L-glutamate 5-semialdehyde
Step 1 of 1: pyrroline-5-carboxylate reductase (EC 1.5.1.2). Genes: proC (NEISICOT_02500, C6M7J1)
  L-proline + NAD(+) = (S)-1-pyrroline-5-carboxylate + NADH + 2 H(+) [RHEA:14105]
  L-proline + NADP(+) = (S)-1-pyrroline-5-carboxylate + NADPH + 2 H(+) [RHEA:14109]
